γ-glutamyl cycle

Organism: Panicum virgatum
Source: SwitchgrassCyc enzyme list, placed on PMN pathways by enzyme name (computationally predicted pathway/genome database)

Identifier: PWY-4041
Synonyms: glutathione metabolism
Pathway class: Reductant Biosynthesis
Sub-pathways: glutathione biosynthesis
Evidence in the reference record: computational

Summary (from the reference record of this pathway):
General background: The γ-glutamyl cycle has long been regarded as a glutathione-dependent amino acid transport system across membranes into cells such as L-cysteine, L-methionine, and L-glutamine [PMID 5274454]. Others have considered the cycle as a producer of extracellular signals, i.e. gamma-glutamyl amino acids, that are converted, for example to 5-oxoproline, which activates uptake and/or metabolism of amino acids [PMID 2575355]. In either case it has been demonstrated that the γ-glutamyl cycle links the intracellular glutathione biosynthesis and the consumption of glutathione, which represents the major thiol and reductant in eukaryotic organisms. About the pathway: The first step in the cycle comprises the formation of γ-glutamyl amino acids by cleaving the γ-peptide bond between glutamate and cysteine. The enzyme(s), i.e. γ-glutamyltransferase (GGT - syn. γ-glutamyl transpeptidase, EC 2.3.2.2) has been identified and partially characterized in Arabidopsis thaliana. It has been shown that the two identified genes encoding GGT are differentially expressed indicating variant functions in special tissues [PMID 17316175]. The following steps catalyzed by γ-glutamylcyclotransferase and 5-oxoprolinase producing 5-oxoproline and L-glutamate, respectively. Those enzymes have not yet been characterized in Arabidopsis, but have been shown to be present in plants [PMID 9601076] [PMID 7445678] [PMID 16660609] [PMID 11302195]. The final steps to close the cycle are carried out by glutamate-cysteine ligase and glutathione-synthase. The formation of the amide linkage between cycsteine and glutamate is catalyzed by the glutamate-cysteine ligase; the reaction has been regarded as rate-limiting step in the formation of glutathione and was characterized in Arabidopsis thaliana [PMID 1112810] [PMID 7937837]. Glutathione synthetase is a physiological dimer and catalyzes the ATP-dependent conversion of L-γ-glutamylcysteine to glutathione. The enzyme has been found and characterized in Arabidopsis confirming its molecular function by recombinant expressed protein and functional complementation of glutathione synthase deficient heterologous organisms [PMID 8612643] [PMID 8914526] [PMID 15302873].

Reactions in order:
1. L-cysteinylglycine + H2O => L-cysteine + glycine (EC 3.4.13.18; RXN-6622)
   no enzyme is linked to this step in the database
   follows step 5
2. 5-oxo-L-proline + 2 H2O + ATP => H+ + L-glutamate + phosphate + ADP (EC 3.5.2.9; 5-OXOPROLINASE-ATP-HYDROLYSING-RXN)
   enzyme: 5-oxoprolinase, encoded by Pavir.9KG366000, Pavir.9NG500600
   follows step 6
[glutathione biosynthesis]
3. L-glutamate + L-cysteine + ATP => γ-L-glutamyl-L-cysteine + ADP + phosphate + H+ (EC 6.3.2.2; GLUTCYSLIG-RXN)
   no enzyme is linked to this step in the database
4. glycine + γ-L-glutamyl-L-cysteine + ATP => glutathione + ADP + phosphate + H+ (EC 6.3.2.3; GLUTATHIONE-SYN-RXN)
   enzyme: glutathione synthetase, encoded by Pavir.8KG368900, Pavir.3NG168400, Pavir.3NG220100, Pavir.3KG266200, Pavir.3KG444500, Pavir.3KG266300, Pavir.8NG326800
5. glutathione + a proteinogenic amino acid => an α-(γ-L-glutamyl)-L-amino acid + L-cysteinylglycine (EC 2.3.2.2; RXN-6601)
   enzyme: gamma-glutamyltranspeptidase, encoded by Pavir.7KG186000, Pavir.2KG012000, Pavir.5NG088700, Pavir.7NG180400, Pavir.5KG087500, Pavir.2NG005759
6. an α-(γ-L-glutamyl)-L-amino acid => an L-amino acid + 5-oxo-L-proline (EC 4.3.2.9; GAMMA-GLUTAMYLCYCLOTRANSFERASE-RXN)
   no enzyme is linked to this step in the database

Genes (15): Pavir.9KG366000, Pavir.9NG500600, Pavir.8KG368900, Pavir.3NG168400, Pavir.3NG220100, Pavir.3KG266200, Pavir.3KG444500, Pavir.3KG266300, Pavir.8NG326800, Pavir.7KG186000, Pavir.2KG012000, Pavir.5NG088700, Pavir.7NG180400, Pavir.5KG087500, Pavir.2NG005759
